L-isoleucine biosynthesis in Mangrovicoccus algicola

Class: Amino-acid biosynthesis. Proteins placed by automatic annotation (unreviewed entries).

Sub-pathway: 2-oxobutanoate from L-threonine
Step 1 of 1: threonine ammonia-lyase (EC 4.3.1.19). Genes: ilvA (ICN82_08545, A0A8J6YUY4)
  L-threonine = 2-oxobutanoate + NH4(+) [RHEA:22108]

Sub-pathway: 2-oxobutanoate from pyruvate
Step 1 of 3: (R)-citramalate synthase (EC 2.3.3.21). Genes: ICN82_20065 (A0A8J6Z2K9)
  pyruvate + acetyl-CoA + H2O = (3R)-citramalate + CoA + H(+) [RHEA:19045]

Sub-pathway: L-isoleucine from 2-oxobutanoate
Step 1 of 4: acetolactate synthase (EC 2.2.1.6). Genes: ICN82_19205 (A0A8J6YYK4), ilvN (ICN82_19200, A0A8J7CME8)
  2 pyruvate + H(+) = (2S)-2-acetolactate + CO2 [RHEA:25249]
Step 2 of 4: ketol-acid reductoisomerase (NADP(+)) (EC 1.1.1.86); ketol-acid reductoisomerase [NAD(P)(+)] (EC 1.1.1.383). Genes: ilvC (ICN82_10645, A0A8J6YW06)
  (2R)-2,3-dihydroxy-3-methylbutanoate + NADP(+) = (2S)-2-acetolactate + NADPH + H(+) [RHEA:22068]
  (2R,3R)-2,3-dihydroxy-3-methylpentanoate + NADP(+) = (S)-2-ethyl-2-hydroxy-3-oxobutanoate + NADPH + H(+) [RHEA:13493]
Step 3 of 4: dihydroxy-acid dehydratase (EC 4.2.1.9). Genes: ilvD (ICN82_03860, A0A8J6YT57)
  (2R)-2,3-dihydroxy-3-methylbutanoate = 3-methyl-2-oxobutanoate + H2O [RHEA:24809]
  (2R,3R)-2,3-dihydroxy-3-methylpentanoate = (S)-3-methyl-2-oxopentanoate + H2O [RHEA:27694]
Step 4 of 4: branched-chain-amino-acid transaminase (EC 2.6.1.42). Genes: ilvE (ICN82_08785, A0A8J7CWX4)
  L-isoleucine + 2-oxoglutarate = (S)-3-methyl-2-oxopentanoate + L-glutamate [RHEA:24801]
  L-leucine + 2-oxoglutarate = 4-methyl-2-oxopentanoate + L-glutamate [RHEA:18321]
  L-valine + 2-oxoglutarate = 3-methyl-2-oxobutanoate + L-glutamate [RHEA:24813]
